EMBL GEMs Oceanobacillus limi IBRC M 10780: Citric Acid Cycle
Organism: Oceanobacillus limi IBRC M 10780
13 reactions and 18 genes.
The model file names no subsystems; reactions are grouped by the subsystem or pathway that their identifiers have in BiGG, VMH, KEGG or MetaCyc, so a group may be only a fragment of its pathway.

reaction | equation | compartment | EC | gene rule | PMID
AKGDb: Oxoglutarate dehydrogenase (dihydrolipoamide S-succinyltransferase) | CoA + S Succinyldihydrolipoamide -> Succinyl-CoA + Dihydrolipoamide | cytosol | 2.3.1.61 | WP_090867563.1 | -
SUCOAS: Succinyl-CoA synthetase (ADP-forming) | ATP + CoA + Succinate <-> ADP + Phosphate + Succinyl-CoA | cytosol | 6.2.1.5 | WP_090866485.1 and WP_090866487.1 | -
FUM: Fumarase | Fumarate + H2O <-> L-Malate | cytosol | 4.2.1.2 | WP_090866326.1 | -
MDH: Malate dehydrogenase | L-Malate + NAD+ <-> H+ + NADH + Oxaloacetate | cytosol | 1.1.1.37 | WP_090870476.1 | -
CS: Citrate synthase | Acetyl-CoA + H2O + Oxaloacetate -> Citrate + CoA + H+ | cytosol | 2.3.3.3 | WP_090866763.1 or WP_090870479.1 | -
ACONT: Aconitase | Citrate <-> Isocitrate | cytosol | 4.2.1.3 | WP_090866697.1 | -
ACONTb: Aconitase (half-reaction B, Isocitrate hydro-lyase) | Cis-Aconitate + H2O <-> Isocitrate | cytosol | 4.2.1.3 | WP_090867922.1 | -
ICDHyr: Isocitrate dehydrogenase (NADP) | Isocitrate + NADP+ <-> 2-Oxoglutarate + CO2 + NADPH | cytosol | 1.1.1.42 | WP_090870477.1 | -
AKGDH: 2-Oxogluterate dehydrogenase | 2-Oxoglutarate + CoA + NAD+ -> CO2 + NADH + Succinyl-CoA | cytosol | 2.3.1.61 | WP_090866242.1 and WP_090866244.1 and WP_090869520.1 | -
OXGDC: 2 oxoglutarate decarboxylase | 2-Oxoglutarate + H+ -> CO2 + Succinic semialdehyde | cytosol | 4.1.1.71 | WP_090869752.1 | -
ACONTa: Aconitase (half-reaction A, Citrate hydro-lyase) | Citrate <-> Cis-Aconitate + H2O | cytosol | 4.2.1.3 | WP_090867922.1 | -
MDH2: Malate dehydrogenase (ubiquinone 8 as acceptor) | L-Malate + Ubiquinone-8 -> Oxaloacetate + Ubiquinol-8 | cytosol | - | WP_090866098.1 | -
SUCD1: Succinate dehydrogenase | FADH2 + Fumarate -> FAD + Succinate | cytosol | 1.3.5.1 | WP_090870381.1 and WP_090870383.1 and WP_090870385.1 | -